Organism: Zea mays
Source: MapMan bin assignment (PLAZA 5.0)

Genes assigned to this bin (1):
- LOC103650918 (ubinuclein-1)

MapMan bin: Chromatin organisation > histone chaperone activities > HIRA histone chaperone complex > component UBN
Identifier: 12.2.3.2
Parent bin: Chromatin organisation > histone chaperone activities > HIRA histone chaperone complex
